Organism: Pasteurella testudinis DSM 23072. Proteins placed by automatic annotation (unreviewed entries).

Member: enoyl-[acyl-carrier-protein] reductase (NADH) (EC 1.3.1.9). Genes: SAMN05660772_01414 (A0A1W1V9V7)
  a 2,3-saturated acyl-[ACP] + NAD(+) = a (2E)-enoyl-[ACP] + NADH + H(+) [RHEA:10240]
Member: beta-ketoacyl-[acyl-carrier-protein] synthase III (EC 2.3.1.180). Genes: fabH (SAMN05660772_00739, A0A1W1UTC3)
  malonyl-[ACP] + acetyl-CoA + H(+) = 3-oxobutanoyl-[ACP] + CO2 + CoA [RHEA:12080]
Member: 3-hydroxyacyl-[acyl-carrier-protein] dehydratase (EC 4.2.1.59); trans-2-decenoyl-[acyl-carrier-protein] isomerase (EC 5.3.3.14). Genes: fabA (SAMN05660772_00902, A0A1W1UZM1)
  a (3R)-hydroxyacyl-[ACP] = a (2E)-enoyl-[ACP] + H2O [RHEA:13097]
  (3R)-hydroxydecanoyl-[ACP] = (2E)-decenoyl-[ACP] + H2O [RHEA:41860]
  (2E)-decenoyl-[ACP] = (3Z)-decenoyl-[ACP] [RHEA:23568]
Member: 3-oxoacyl-[acyl-carrier-protein] reductase (EC 1.1.1.100). Genes: SAMN05660772_00741 (A0A1W1US96)
  a (3R)-hydroxyacyl-[ACP] + NADP(+) = a 3-oxoacyl-[ACP] + NADPH + H(+) [RHEA:17397]
Member: beta-ketoacyl-[acyl-carrier-protein] synthase I (EC 2.3.1.41). Genes: SAMN05660772_02634 (A0A1W1V0W1)
  a fatty acyl-[ACP] + malonyl-[ACP] + H(+) = a 3-oxoacyl-[ACP] + holo-[ACP] + CO2 [RHEA:22836]
  (3Z)-decenoyl-[ACP] + malonyl-[ACP] + H(+) = 3-oxo-(5Z)-dodecenoyl-[ACP] + holo-[ACP] + CO2 [RHEA:54940]
Member: beta-ketoacyl-[acyl-carrier-protein] synthase I (EC 2.3.1.41); beta-ketoacyl-[acyl-carrier-protein] synthase II (EC 2.3.1.179). Genes: SAMN05660772_00743 (A0A1W1UT66)
  a fatty acyl-[ACP] + malonyl-[ACP] + H(+) = a 3-oxoacyl-[ACP] + holo-[ACP] + CO2 [RHEA:22836]
  (9Z)-hexadecenoyl-[ACP] + malonyl-[ACP] + H(+) = 3-oxo-(11Z)-octadecenoyl-[ACP] + holo-[ACP] + CO2 [RHEA:55040]
Other members. Genes: SAMN05660772_00024 (A0A1W1UAH3), acpP (SAMN05660772_00742, A0A1W1USF8)

Pathway: fatty acid biosynthesis (lipid metabolism) in Pasteurella testudinis DSM 23072.
